Pathway: Pinene, camphor and geraniol degradation - Vibrio ziniensis
KEGG pathway vzi00907
Organism: Vibrio ziniensis (Prokaryotes > Bacteria > other Gammaproteobacteria > Vibrio)
Derived from the reference map by orthology, which does not show that the pathway is active here.
Only part of this genome's gene assignments is listed here.
Class: Metabolism > Metabolism of terpenoids and polyketides

Reactions
  7-Methyl-3-oxo-6-octenoyl-CoA => 5-Methylhex-4-enoyl-CoA. 7-Methyl-3-oxo-6-octenoyl-CoA + CoA <=> 5-Methylhex-4-enoyl-CoA + Acetyl-CoA (R08091, EC 2.3.1.16). Catalysed by acetyl-CoA acyltransferase: fadI (G5S32_04355), fadA (G5S32_14780).
  (2E)-5-Methylhexa-2,4-dienoyl-CoA => 3-Hydroxy-5-methylhex-4-enoyl-CoA. (2E)-5-Methylhexa-2,4-dienoyl-CoA + H2O <=> 3-Hydroxy-5-methylhex-4-enoyl-CoA (R08093, EC 4.2.1.17). Catalysed by 3-hydroxyacyl-CoA dehydrogenase / enoyl-CoA hydratase / 3-hydroxybutyryl-CoA epimerase: fadJ (G5S32_04360); 3-hydroxyacyl-CoA dehydrogenase / enoyl-CoA hydratase / 3-hydroxybutyryl-CoA epimerase / enoyl-CoA isomerase: fadB (G5S32_14775).
  3-Hydroxy-5-methylhex-4-enoyl-CoA => 5-Methyl-3-oxo-4-hexenoyl-CoA. 3-Hydroxy-5-methylhex-4-enoyl-CoA + NAD+ <=> 5-Methyl-3-oxo-4-hexenoyl-CoA + NADH + H+ (R08094, EC 1.1.1.35). Catalysed by 3-hydroxyacyl-CoA dehydrogenase / enoyl-CoA hydratase / 3-hydroxybutyryl-CoA epimerase: fadJ; 3-hydroxyacyl-CoA dehydrogenase / enoyl-CoA hydratase / 3-hydroxybutyryl-CoA epimerase / enoyl-CoA isomerase: fadB.
  5-Methyl-3-oxo-4-hexenoyl-CoA => 3-Methylcrotonyl-CoA. 5-Methyl-3-oxo-4-hexenoyl-CoA + CoA <=> 3-Methylcrotonyl-CoA + Acetyl-CoA (R08095, EC 2.3.1.16). Catalysed by acetyl-CoA acyltransferase: fadI, fadA.
  cis-2-Methyl-5-isopropylhexa-2,5-dienoyl-CoA => 3-Hydroxy-2,6-dimethyl-5-methylene-heptanoyl-CoA. cis-2-Methyl-5-isopropylhexa-2,5-dienoyl-CoA + H2O <=> 3-Hydroxy-2,6-dimethyl-5-methylene-heptanoyl-CoA (R06411, EC 4.2.1.17). Catalysed by 3-hydroxyacyl-CoA dehydrogenase / enoyl-CoA hydratase / 3-hydroxybutyryl-CoA epimerase: fadJ; 3-hydroxyacyl-CoA dehydrogenase / enoyl-CoA hydratase / 3-hydroxybutyryl-CoA epimerase / enoyl-CoA isomerase: fadB.
  trans-2-Methyl-5-isopropylhexa-2,5-dienoyl-CoA => 3-Hydroxy-2,6-dimethyl-5-methylene-heptanoyl-CoA. trans-2-Methyl-5-isopropylhexa-2,5-dienoyl-CoA + H2O <=> 3-Hydroxy-2,6-dimethyl-5-methylene-heptanoyl-CoA (R06412, EC 4.2.1.17). Catalysed by 3-hydroxyacyl-CoA dehydrogenase / enoyl-CoA hydratase / 3-hydroxybutyryl-CoA epimerase: fadJ; 3-hydroxyacyl-CoA dehydrogenase / enoyl-CoA hydratase / 3-hydroxybutyryl-CoA epimerase / enoyl-CoA isomerase: fadB.
